EMBL GEMs Pediococcus stilesii DSM 18001: Glycolysis / Gluconeogenesis
Organism: Pediococcus stilesii DSM 18001
18 reactions and 23 genes.
The model file names no subsystems; reactions are grouped by the subsystem or pathway that their identifiers have in BiGG, VMH, KEGG or MetaCyc, so a group may be only a fragment of its pathway.

reaction | equation | compartment | EC | gene rule | PMID
Enolase | D-Glycerate 2-phosphate <=> H2O + Phosphoenolpyruvate | cytosol | 4.2.1.11 | WP_057802122.1 or WP_057803787.1 | -
Pyruvate kinase | ADP + H+ + Phosphoenolpyruvate => ATP + Pyruvate | cytosol | 2.7.1.40 | WP_057804111.1 | -
L-lactate dehydrogenase | L-Lactate + NAD+ <=> H+ + NADH + Pyruvate | cytosol | 1.1.1.27 | WP_057803626.1 or WP_057804182.1 | -
Pyruvate dehydrogenase | CoA + NAD+ + Pyruvate => Acetyl-CoA + CO2 + NADH | cytosol | 2.3.1.12 | (WP_057801494.1 and WP_057801495.1 and WP_057801496.1) or (WP_057801494.1 and WP_057801495.1 and WP_057801496.1 and WP_057801498.1) | -
Glycine-cleavage complex | NAD+ + Dihydrolipolprotein => H+ + NADH + Lipoylprotein | cytosol | 1.8.1.4 | WP_057801494.1 | -
Phosphoglycerate mutase | D-Glycerate 2-phosphate <=> 3-Phospho-D-glycerate | cytosol | 5.4.2.12 | WP_057801137.1 or WP_057802683.1 or WP_057803789.1 or WP_057804128.1 | -
Phosphoglycerate kinase | 3-Phospho-D-glycerate + ATP <=> 3-Phospho-D-glyceroyl phosphate + ADP | cytosol | 2.7.2.3 | WP_057802126.1 | -
Glyceraldehyde-3-phosphate dehydrogenase | Glyceraldehyde 3-phosphate + NAD+ + Phosphate <=> 3-Phospho-D-glyceroyl phosphate + H+ + NADH | cytosol | 1.2.1.59 | WP_057802128.1 | -
Fructose-bisphosphate aldolase | D-Fructose 1,6-bisphosphate <=> Dihydroxyacetone phosphate + Glyceraldehyde 3-phosphate | cytosol | 4.1.2.13 | WP_057802349.1 | -
Triose-phosphate isomerase | Dihydroxyacetone phosphate <=> Glyceraldehyde 3-phosphate | cytosol | 5.3.1.1 | WP_057802124.1 | -
Fructose-bisphosphatase | D-Fructose 1,6-bisphosphate + H2O => D-Fructose 6-phosphate + Phosphate | cytosol | 3.1.3.11 | WP_057804108.1 | -
Phosphofructokinase | ATP + D-Fructose 6-phosphate => ADP + D-Fructose 1,6-bisphosphate + H+ | cytosol | 2.7.1.11 | WP_057804113.1 | -
Glucose-6-phosphate isomerase | D-Glucose 6-phosphate <=> D-Fructose 6-phosphate | cytosol | 5.3.1.9 | WP_057802355.1 | -
Glucose-6-phosphate phosphatase | D-Glucose 6-phosphate + H2O => D-Glucose + Phosphate | cytosol | 3.1.3.9 | WP_057802811.1 | -
Hexokinase (D-glucose:ATP) | ATP + D-Glucose => ADP + D-Glucose 6-phosphate + H+ | cytosol | 2.7.1.2 | WP_057804351.1 | -
Glycogen phosphorylase | Glycogen + Phosphate => D-Glucose 1-phosphate | cytosol | - | - | -
Glucose-1-phosphate adenylyltransferase | ATP + D-Glucose 1-phosphate + H+ => ADPglucose + Diphosphate | cytosol | 2.7.7.27 | WP_057802155.1 | -
Glycogen synthase (ADPGlc) | ADPglucose => ADP + Glycogen + H+ | cytosol | 2.4.1.21 | - | -

Genes: WP_057802122.1, WP_057803787.1, WP_057802349.1, WP_057804108.1, WP_057802811.1, WP_057802128.1, WP_057801494.1, WP_057802155.1, WP_057804351.1, WP_057803626.1, WP_057804182.1, WP_057801495.1, WP_057801496.1, WP_057801498.1, WP_057804113.1, WP_057802355.1, WP_057802126.1, WP_057801137.1, WP_057802683.1, WP_057803789.1, WP_057804128.1, WP_057804111.1, WP_057802124.1